FAD biosynthesis in Halomonas organivorans

Class: Cofactor biosynthesis. Proteins placed by automatic annotation (unreviewed entries).

Sub-pathway: FAD from FMN
Step 1 of 1: FAD synthase (EC 2.7.7.2); riboflavin kinase (EC 2.7.1.26). Genes: FHR96_002542 (A0A7W5G679)
  FMN + ATP + H(+) = FAD + diphosphate [RHEA:17237]
  riboflavin + ATP = FMN + ADP + H(+) [RHEA:14357]
